A KEGG organism pathway
Organism: Gavialis gangeticus (Gharial) (Eukaryotes > Animals > Reptiles > Crocodylia)
Genes are placed on KEGG's reference pathway by orthology. The organism may not use every step.

Reaction sequence 1
Step 1: Ammonia => Carbamoyl phosphate. 2 ATP + Ammonia + CO2 + H2O <=> 2 ADP + Orthophosphate + Carbamoyl phosphate (R00149, EC 6.3.4.16). Catalysed by carbamoyl-phosphate synthase (ammonia): CPS1 (109301987).
Step 2: Carbamoyl phosphate + L-Ornithine => L-Citrulline. Carbamoyl phosphate + L-Ornithine <=> Orthophosphate + L-Citrulline (R01398, EC 2.1.3.3). Catalysed by ornithine carbamoyltransferase: OTC (109302306).
Step 3: L-Citrulline + L-Aspartate => N-(L-Arginino)succinate. ATP + L-Citrulline + L-Aspartate <=> AMP + Diphosphate + N-(L-Arginino)succinate (R01954, EC 6.3.4.5). Catalysed by argininosuccinate synthase: ASS1 (109292965).
Step 4: N-(L-Arginino)succinate => L-Arginine + Fumarate. N-(L-Arginino)succinate <=> Fumarate + L-Arginine (R01086, EC 4.3.2.1). Catalysed by argininosuccinate lyase: ASL (109293438).
Step 5: L-Arginine => L-Ornithine + Urea. L-Arginine + H2O <=> L-Ornithine + Urea (R00551, EC 3.5.3.1). Catalysed by arginase: ARG2 (109298865), ARG1 (109299769).

Reaction sequence 2 (genes listed for only part of it)
Step 1: Ammonia => L-Glutamine. ATP + L-Glutamate + Ammonia <=> ADP + Orthophosphate + L-Glutamine (R00253, EC 6.3.1.2). Catalysed by glutamine synthetase: GLUL (109286942), 109292860.
Step 2: L-Glutamine => Carbamoyl phosphate. 2 ATP + L-Glutamine + HCO3- + H2O <=> 2 ADP + Orthophosphate + L-Glutamate + Carbamoyl phosphate (R00575, EC 6.3.5.5). Catalysed by carbamoyl-phosphate synthase / aspartate carbamoyltransferase / dihydroorotase: CAD (109300219).
Step 3: Carbamoyl phosphate => L-Citrulline. Reaction R01398 (OTC), as in step 2 of reaction sequence 1.
Step 4: L-Citrulline => N-(L-Arginino)succinate. Reaction R01954 (ASS1), as in step 3 of reaction sequence 1.
Step 5: N-(L-Arginino)succinate => L-Arginine. Reaction R01086 (ASL), as in step 4 of reaction sequence 1.
Step 6: L-Arginine => CO2 + Ammonia. Reaction R13308. No gene is listed for this step.

Further reactions
N-Acetylornithine => L-Ornithine. N-Acetylornithine + H2O <=> Acetate + L-Ornithine (R00669, EC 3.5.1.14). Catalysed by aminoacylase: ACY1 (109292714).
L-Glutamate <=> Ammonia. L-Glutamate + NAD+ + H2O <=> 2-Oxoglutarate + Ammonia + NADH + H+ (R00243, EC 1.4.1.3). Catalysed by glutamate dehydrogenase (NAD(P)+): GLUD1 (109287302), 109289825.
L-Glutamate <=> Ammonia. L-Glutamate + NADP+ + H2O <=> 2-Oxoglutarate + Ammonia + NADPH + H+ (R00248, EC 1.4.1.3). Catalysed by glutamate dehydrogenase (NAD(P)+): GLUD1, 109289825.
L-Arginine <=> L-Citrulline. 2 L-Arginine + 4 Oxygen + 3 NADPH + 3 H+ <=> 2 Nitric oxide + 2 L-Citrulline + 3 NADP+ + 4 H2O (R00557, EC 1.14.13.39). Catalysed by nitric-oxide synthase, brain: NOS1 (109290264); nitric-oxide synthase, inducible: NOS2 (109293229).
L-Glutamine => Ammonia. L-Glutamine + H2O <=> L-Glutamate + Ammonia (R00256, EC 3.5.1.2, 6.3.5.5). Catalysed by glutaminase: GLS (109301635); carbamoyl-phosphate synthase / aspartate carbamoyltransferase / dihydroorotase: CAD.
2-Oxoglutarate => L-Glutamate. L-Alanine + 2-Oxoglutarate <=> Pyruvate + L-Glutamate (R00258, EC 2.6.1.2). Catalysed by alanine transaminase: GPT2 (109289572).
2-Oxoglutarate => L-Glutamate. L-Aspartate + 2-Oxoglutarate <=> Oxaloacetate + L-Glutamate (R00355, EC 2.6.1.1). Catalysed by aspartate aminotransferase, cytoplasmic: GOT1 (109287161), GOT1L1 (109295466); aspartate aminotransferase, mitochondrial: GOT2 (109289679).

This pathway is Arginine biosynthesis - Gavialis gangeticus (Gharial).
KEGG pathway ggn00220
Class: Metabolism > Amino acid metabolism

Modules complete in this genome
Urea cycle (M00029)
Arginine biosynthesis, ornithine => arginine (M00844)
